Pathway: Citrate cycle (TCA cycle) - Amycolatopsis sp. YIM 10
KEGG pathway amyy00020
Organism: Amycolatopsis sp. YIM 10 (Prokaryotes > Bacteria > Actinomycetota > Amycolatopsis)
Projected from a reference pathway through KEGG orthologs, so not all of it need apply to this organism.
Class: Metabolism > Carbohydrate metabolism

Citrate cycle (TCA cycle, Krebs cycle) (module M00009, complete in this genome)
(1) Acetyl-CoA + Oxaloacetate <=> Citrate. Citrate + CoA <=> Acetyl-CoA + H2O + Oxaloacetate (R00351, EC 2.3.3.1). Catalysed by citrate synthase: citA (YIM_03835), gltA2 (YIM_03930).
(2) Citrate <=> Isocitrate. Citrate <=> cis-Aconitate + H2O (R01325, EC 4.2.1.3). Catalysed by aconitate hydratase: dmdA (YIM_23285), acnA (YIM_27630). Then: Isocitrate <=> cis-Aconitate + H2O (R01900, EC 4.2.1.3). Catalysed by aconitate hydratase: dmdA, acnA. Alternatively: Citrate <=> Isocitrate (R01324, EC 4.2.1.3). Catalysed by aconitate hydratase: dmdA, acnA.
(3) Isocitrate => 2-Oxoglutarate. Isocitrate + NADP+ <=> Oxalosuccinate + NADPH + H+ (R01899, EC 1.1.1.42). Catalysed by isocitrate dehydrogenase: icd (YIM_43455). Then: Oxalosuccinate <=> 2-Oxoglutarate + CO2 (R00268, EC 1.1.1.42). Catalysed by isocitrate dehydrogenase: icd. Alternatively: Isocitrate + NADP+ <=> 2-Oxoglutarate + CO2 + NADPH + H+ (R00267, EC 1.1.1.42). Catalysed by isocitrate dehydrogenase: icd.
(4) 2-Oxoglutarate + Enzyme N6-(lipoyl)lysine => [Dihydrolipoyllysine-residue succinyltransferase] S-succinyldihydrolipoyllysine. 2-Oxoglutarate + Thiamin diphosphate <=> 3-Carboxy-1-hydroxypropyl-ThPP + CO2 (R00621, EC 1.2.4.2). Catalysed by multifunctional 2-oxoglutarate metabolism enzyme: kgd (YIM_05720). Then: 3-Carboxy-1-hydroxypropyl-ThPP + Enzyme N6-(lipoyl)lysine <=> [Dihydrolipoyllysine-residue succinyltransferase] S-succinyldihydrolipoyllysine + Thiamin diphosphate (R03316, EC 1.2.4.2). Catalysed by multifunctional 2-oxoglutarate metabolism enzyme: kgd. Alternatively: 2-Oxoglutarate + Enzyme N6-(lipoyl)lysine <=> [Dihydrolipoyllysine-residue succinyltransferase] S-succinyldihydrolipoyllysine + CO2 (R01700, EC 1.2.4.2). Catalysed by multifunctional 2-oxoglutarate metabolism enzyme: kgd.
(5) [Dihydrolipoyllysine-residue succinyltransferase] S-succinyldihydrolipoyllysine <=> Succinyl-CoA + Enzyme N6-(dihydrolipoyl)lysine. Succinyl-CoA + Enzyme N6-(dihydrolipoyl)lysine <=> CoA + [Dihydrolipoyllysine-residue succinyltransferase] S-succinyldihydrolipoyllysine (R02570, EC 2.3.1.61). Catalysed by multifunctional 2-oxoglutarate metabolism enzyme: kgd.
(6) Enzyme N6-(dihydrolipoyl)lysine <=> Enzyme N6-(lipoyl)lysine. Enzyme N6-(dihydrolipoyl)lysine + NAD+ <=> Enzyme N6-(lipoyl)lysine + NADH + H+ (R07618, EC 1.8.1.4). Catalysed by dihydrolipoyl dehydrogenase: lpdC (YIM_10820), pdhD (YIM_12220).
Alternative to steps 4-5: 2-Oxoglutarate <=> Succinyl-CoA. 2 Reduced ferredoxin + Succinyl-CoA + CO2 + 2 H+ <=> 2 Oxidized ferredoxin + 2-Oxoglutarate + CoA (R01197, EC 1.2.7.11, 1.2.7.3). Catalysed by 2-oxoglutarate/2-oxoacid ferredoxin oxidoreductase subunit alpha: korA2 (YIM_44985), korA1 (YIM_21750); 2-oxoglutarate/2-oxoacid ferredoxin oxidoreductase subunit beta: korB2 (YIM_44990), korB1 (YIM_21745).
(7) Succinyl-CoA <=> Succinate. ATP + Succinate + CoA <=> ADP + Orthophosphate + Succinyl-CoA (R00405, EC 6.2.1.5). Catalysed by succinyl-CoA synthetase alpha subunit: sucD2 (YIM_43615), sucD1 (YIM_19000); succinyl-CoA synthetase beta subunit: sucC2 (YIM_43620), sucC1 (YIM_18995).
(8) Succinate <=> Fumarate. Quinone + Succinate <=> Hydroquinone + Fumarate (R02164, EC 1.3.5.1). Catalysed by succinate dehydrogenase flavoprotein subunit: sdhA2 (YIM_43320), sdhA1 (YIM_13125), frdA (YIM_19355); succinate dehydrogenase iron-sulfur subunit: sdhB (YIM_43325), frdB1 (YIM_13130), frdB2 (YIM_19350); succinate dehydrogenase cytochrome b subunit: YIM_43310, YIM_19360; succinate dehydrogenase membrane anchor subunit: YIM_43315.
(9) Fumarate <=> (S)-Malate. (S)-Malate <=> Fumarate + H2O (R01082, EC 4.2.1.2). Catalysed by fumarate hydratase, class I: fumA (YIM_14595); fumarate hydratase, class II: fumC (YIM_05235).
(10) (S)-Malate <=> Oxaloacetate. (S)-Malate + NAD+ <=> Oxaloacetate + NADH + H+ (R00342, EC 1.1.1.37). Catalysed by malate dehydrogenase: mdh1 (YIM_24290).

Pyruvate oxidation, pyruvate => acetyl-CoA (module M00307, complete in this genome)
(1) Pyruvate + Thiamin diphosphate => 2-(alpha-Hydroxyethyl)thiamine diphosphate. Pyruvate + Thiamin diphosphate <=> 2-(alpha-Hydroxyethyl)thiamine diphosphate + CO2 (R00014, EC 1.2.4.1). Catalysed by pyruvate dehydrogenase E1 component: aceE2 (YIM_16260), aceE1 (YIM_12030).
(2) 2-(alpha-Hydroxyethyl)thiamine diphosphate + Enzyme N6-(lipoyl)lysine <=> [Dihydrolipoyllysine-residue acetyltransferase] S-acetyldihydrolipoyllysine + Thiamin diphosphate (R03270, EC 1.2.4.1). Catalysed by pyruvate dehydrogenase E1 component: aceE2, aceE1.
(3) [Dihydrolipoyllysine-residue acetyltransferase] S-acetyldihydrolipoyllysine <=> Acetyl-CoA + Enzyme N6-(dihydrolipoyl)lysine. Acetyl-CoA + Enzyme N6-(dihydrolipoyl)lysine <=> CoA + [Dihydrolipoyllysine-residue acetyltransferase] S-acetyldihydrolipoyllysine (R02569, EC 2.3.1.12). Catalysed by pyruvate dehydrogenase E2 component (dihydrolipoyllysine-residue acetyltransferase): pdhC1 (YIM_33085), acoC1 (YIM_35285), dlaT (YIM_12215).
Alternative to steps 1-3: Pyruvate => Acetyl-CoA. Pyruvate + CoA + NAD+ <=> Acetyl-CoA + CO2 + NADH + H+ (R00209, EC 1.2.1.104). Catalysed by pyruvate dehydrogenase E1 component: aceE2, aceE1; dihydrolipoyl dehydrogenase: lpdC, pdhD; pyruvate dehydrogenase E2 component (dihydrolipoyllysine-residue acetyltransferase): pdhC1, acoC1, dlaT. Alternatively: 2 Reduced ferredoxin + Acetyl-CoA + CO2 + 2 H+ <=> 2 Oxidized ferredoxin + Pyruvate + CoA (R01196, EC 1.2.7.11). Catalysed by 2-oxoglutarate/2-oxoacid ferredoxin oxidoreductase subunit alpha: korA2, korA1; 2-oxoglutarate/2-oxoacid ferredoxin oxidoreductase subunit beta: korB2, korB1.
(4) Enzyme N6-(dihydrolipoyl)lysine <=> Enzyme N6-(lipoyl)lysine. Reaction R07618 (lpdC, pdhD), as in step 6 of module M00009.

Further reactions
Oxaloacetate => Phosphoenolpyruvate. GTP + Oxaloacetate <=> GDP + Phosphoenolpyruvate + CO2 (R00431, EC 4.1.1.32). Catalysed by phosphoenolpyruvate carboxykinase (GTP): pckG (YIM_47400).
Oxaloacetate => Phosphoenolpyruvate. ITP + Oxaloacetate <=> IDP + Phosphoenolpyruvate + CO2 (R00726, EC 4.1.1.32). Catalysed by phosphoenolpyruvate carboxykinase (GTP): pckG.
Pyruvate => Oxaloacetate. ATP + Pyruvate + HCO3- <=> ADP + Orthophosphate + Oxaloacetate (R00344, EC 6.4.1.1). Catalysed by pyruvate carboxylase: cfiB (YIM_39790).

Modules complete in this genome
Citrate cycle, first carbon oxidation, oxaloacetate => 2-oxoglutarate (M00010)
Citrate cycle, second carbon oxidation, 2-oxoglutarate => oxaloacetate (M00011)
Gluconeogenesis, oxaloacetate => fructose-6P (M00003)
Citrate cycle (TCA cycle, Krebs cycle) (M00009)
Pyruvate oxidation, pyruvate => acetyl-CoA (M00307)
